Organism: Hordeum vulgare
Source: PlantRegMap
Method: promoter motif matches that lie in conserved elements or pass the FunTFBS conservation filter

Targets with a motif in a conserved element (17):
EPlHVUG00000010065, MLOC_31327, MLOC_54984, MLOC_58877, MLOC_59499, MLOC_61972, MLOC_65638, MLOC_6582, MLOC_68536, MLOC_71517, MLOC_72839, MLOC_73888, MLOC_75893, MLOC_763, MLOC_81389, MLOC_81876, MLOC_9969

Regulon: MLOC_65876 targets
